Organism: Dysgonomonas gadei ATCC BAA-286. Proteins placed by automatic annotation (unreviewed entries).

Member: preQ1 synthase (EC 1.7.1.13). Genes: queF (HMPREF9455_02362, F5IZ45)
  7-aminomethyl-7-carbaguanine + 2 NADP(+) = 7-cyano-7-carbaguanine + 2 NADPH + 3 H(+) [RHEA:13409]
Member: tRNA-guanosine(34) preQ1 transglycosylase (EC 2.4.2.29). Genes: tgt (HMPREF9455_00174, F5ISV7)
  7-aminomethyl-7-carbaguanine + guanosine(34) in tRNA = 7-aminomethyl-7-carbaguanosine(34) in tRNA + guanine [RHEA:24104]
Member: S-adenosylmethionine:tRNA ribosyltransferase-isomerase (EC 2.4.99.17). Genes: queA (HMPREF9455_03201, F5J1I4), queA (HMPREF9455_03897, F5J3I0)
  7-aminomethyl-7-carbaguanosine(34) in tRNA + S-adenosyl-L-methionine = epoxyqueuosine(34) in tRNA + adenine + L-methionine + 2 H(+) [RHEA:32155]

Pathway: tRNA-queuosine biosynthesis (trna modification) in Dysgonomonas gadei ATCC BAA-286.
